UDP-N-acetyl-alpha-D-glucosamine biosynthesis in Idiomarina fontislapidosi

Class: Nucleotide-sugar biosynthesis. Proteins placed by automatic annotation (unreviewed entries).

Sub-pathway: UDP-N-acetyl-alpha-D-glucosamine from N-acetyl-alpha-D-glucosamine 1-phosphate
Step 1 of 1: UDP-N-acetylglucosamine diphosphorylase (EC 2.7.7.23); glucosamine-1-phosphate N-acetyltransferase (EC 2.3.1.157). Genes: glmU (CWE25_12250, A0A432XP89)
  N-acetyl-alpha-D-glucosamine 1-phosphate + UTP + H(+) = UDP-N-acetyl-alpha-D-glucosamine + diphosphate [RHEA:13509]
  alpha-D-glucosamine 1-phosphate + acetyl-CoA = N-acetyl-alpha-D-glucosamine 1-phosphate + CoA + H(+) [RHEA:13725]
